Organism: Methylobacterium aquaticum. Proteins placed by automatic annotation (unreviewed entries).

Member: tRNA (guanine(46)-N(7))-methyltransferase (EC 2.1.1.33). Genes: trmB (Maq22A_1p34320, A0A0C6G097), trmB (VP06_21780, A0A0J6S9U2)
  guanosine(46) in tRNA + S-adenosyl-L-methionine = N(7)-methylguanosine(46) in tRNA + S-adenosyl-L-homocysteine [RHEA:42708]

Pathway: N(7)-methylguanine-tRNA biosynthesis (trna modification) in Methylobacterium aquaticum.
